Organism: Ananas comosus
Source: MapMan bin assignment (PLAZA 5.0)

Genes assigned to this bin (2):
- Aco020989
- LOC109718290 (chloroplast stem-loop binding protein of 41 kDa b, chloroplastic)

MapMan bin: RNA processing > organelle machinery > ribonuclease activities > endoribonuclease (CSP41)
Identifier: 16.11.1.5
Parent bin: RNA processing > organelle machinery > ribonuclease activities
